A KEGG organism pathway
Organism: Streptomyces spectabilis (Prokaryotes > Bacteria > Actinomycetota > Streptomyces)
Derived from the reference map by orthology, which does not show that the pathway is active here.

## Genes
  CP982_08985: 3'-5' exonuclease [K02342; EC 2.7.7.7]
  CP982_10840: DEDDh family exonuclease [K02342; EC 2.7.7.7]
  CP982_32025: 3'-5' exonuclease [K02342; EC 2.7.7.7]
  CP982_12120: DNA polymerase III subunit alpha [K02337; EC 2.7.7.7]
  CP982_40490: DNA polymerase III subunit alpha [K02337; EC 2.7.7.7]
  CP982_23385: DNA polymerase III subunit delta' [K02341; EC 2.7.7.7]
  holA (CP982_15485): DNA polymerase III subunit delta [K02340; EC 2.7.7.7]
  CP982_21635: DNA polymerase III subunit beta [K02338; EC 2.7.7.7]
  dnaB (CP982_21465): replicative DNA helicase [K02314; EC 5.6.2.3]
  CP982_14945: DNA primase [K02316; EC 2.7.7.101]
  CP982_14495: single-stranded DNA-binding protein [K03111]
  CP982_16215: single-stranded DNA-binding protein [K03111]
  CP982_21485: single-stranded DNA-binding protein [K03111]
  CP982_13480: bifunctional RNase H/acid phosphatase [K22316; EC 3.1.26.4, 3.1.3.73]
  CP982_30765: ribonuclease HII [K03470; EC 3.1.26.4]
  polA (CP982_11755): DNA polymerase I [K02335; EC 2.7.7.7]
  ligA (CP982_29295): NAD-dependent DNA ligase LigA [K01972; EC 6.5.1.2]

Name of this pathway: DNA replication - Streptomyces spectabilis
KEGG pathway sspb03030
Class: Genetic Information Processing > Replication and repair

A complex network of interacting proteins and enzymes is required for DNA replication. Generally, DNA replication follows a multistep enzymatic pathway. At the DNA replication fork, a DNA helicase (DnaB or MCM complex) precedes the DNA synthetic machinery and unwinds the duplex parental DNA in cooperation with the SSB or RPA. On the leading strand, replication occurs continuously in a 5 to 3 direction, whereas on the lagging strand, DNA replication occurs discontinuously by synthesis and joining of short Okazaki fragments. In prokaryotes, the leading strand replication apparatus consists of a DNA polymerase (pol III core), a sliding clamp (beta), and a clamp loader (gamma delta complex). The DNA primase (DnaG) is needed to form RNA primers. Normally, during replication of the lagging-strand DNA template, an RNA primer is removed either by an RNase H or by the 5 to 3 exonuclease activity of DNA pol I, and the DNA ligase joins the Okazaki fragments. In eukaryotes, three DNA polymerases (alpha, delta, and epsilon) have been identified. DNA primase forms a permanent complex with DNA polymerase alpha. PCNA and RFC function as a clamp and a clamp loader. FEN 1 and RNase H1 remove the RNA from the Okazaki fragments and DNA ligase I joins the DNA.
